L-tryptophan biosynthesis in Aphanomyces astaci

Class: Amino-acid biosynthesis. Proteins placed by automatic annotation (unreviewed entries).

Sub-pathway: L-tryptophan from chorismate
Step 4 of 5: indole-3-glycerol-phosphate synthase (EC 4.1.1.48). Genes: B5M09_003764 (A0A3R7WC99)
  1-(2-carboxyphenylamino)-1-deoxy-D-ribulose 5-phosphate + H(+) = (1S,2R)-1-C-(indol-3-yl)glycerol 3-phosphate + CO2 + H2O [RHEA:23476]
Step 4 of 5: indole-3-glycerol-phosphate synthase (EC 4.1.1.48); phosphoribosylanthranilate isomerase (EC 5.3.1.24). Genes: B5M09_003765 (A0A425CYX4)
  1-(2-carboxyphenylamino)-1-deoxy-D-ribulose 5-phosphate + H(+) = (1S,2R)-1-C-(indol-3-yl)glycerol 3-phosphate + CO2 + H2O [RHEA:23476]
  N-(5-phospho-beta-D-ribosyl)anthranilate = 1-(2-carboxyphenylamino)-1-deoxy-D-ribulose 5-phosphate [RHEA:21540]
Step 5 of 5: tryptophan synthase (EC 4.2.1.20). Genes: B5M09_003158 (A0A3R6XDE0), B5M09_002599 (A0A425D558)
  (1S,2R)-1-C-(indol-3-yl)glycerol 3-phosphate + L-serine = D-glyceraldehyde 3-phosphate + L-tryptophan + H2O [RHEA:10532]
